L-histidine biosynthesis in Hydrogenovibrio thermophilus

Class: Amino-acid biosynthesis. Proteins placed by automatic annotation (unreviewed entries).

Sub-pathway: L-histidine from 5-phospho-alpha-D-ribose 1-diphosphate
Step 1 of 9: ATP phosphoribosyltransferase (EC 2.4.2.17). Genes: hisG (EPV75_05585, A0A410H2N4)
  1-(5-phospho-beta-D-ribosyl)-ATP + diphosphate = 5-phospho-alpha-D-ribose 1-diphosphate + ATP [RHEA:18473]
Step 2 of 9: phosphoribosyl-ATP diphosphatase (EC 3.6.1.31). Genes: hisE (EPV75_10860, A0A410H6G2)
  1-(5-phospho-beta-D-ribosyl)-ATP + H2O = 1-(5-phospho-beta-D-ribosyl)-5'-AMP + diphosphate + H(+) [RHEA:22828]
Step 3 of 9: phosphoribosyl-AMP cyclohydrolase (EC 3.5.4.19); phosphoribosyl-ATP diphosphatase (EC 3.6.1.31). Genes: hisI (EPV75_01630, A0A451G4Q0)
  1-(5-phospho-beta-D-ribosyl)-5'-AMP + H2O = 1-(5-phospho-beta-D-ribosyl)-5-[(5-phospho-beta-D-ribosylamino)methylideneamino]imidazole-4-carboxamide [RHEA:20049]
  1-(5-phospho-beta-D-ribosyl)-ATP + H2O = 1-(5-phospho-beta-D-ribosyl)-5'-AMP + diphosphate + H(+) [RHEA:22828]
Step 4 of 9: 1-(5-phosphoribosyl)-5-[(5-phosphoribosylamino)methylideneamino]imidazole-4-carboxamide isomerase (EC 5.3.1.16). Genes: hisA (EPV75_10850, A0A410H5F3)
  1-(5-phospho-beta-D-ribosyl)-5-[(5-phospho-beta-D-ribosylamino)methylideneamino]imidazole-4-carboxamide = 5-[(5-phospho-1-deoxy-D-ribulos-1-ylimino)methylamino]-1-(5-phospho-beta-D-ribosyl)imidazole-4-carboxamide [RHEA:15469]
Step 5 of 9: imidazole glycerol-phosphate synthase (EC 4.3.2.10). Genes: hisF (EPV75_10855, A0A410H5B8)
  5-[(5-phospho-1-deoxy-D-ribulos-1-ylimino)methylamino]-1-(5-phospho-beta-D-ribosyl)imidazole-4-carboxamide + L-glutamine = D-erythro-1-(imidazol-4-yl)glycerol 3-phosphate + 5-amino-1-(5-phospho-beta-D-ribosyl)imidazole-4-carboxamide + L-glutamate + H(+) [RHEA:24793]
Step 5 of 9: imidazole glycerol-phosphate synthase (EC 4.3.2.10); glutaminase (EC 3.5.1.2). Genes: hisH (EPV75_10845, A0A410H5G5)
  5-[(5-phospho-1-deoxy-D-ribulos-1-ylimino)methylamino]-1-(5-phospho-beta-D-ribosyl)imidazole-4-carboxamide + L-glutamine = D-erythro-1-(imidazol-4-yl)glycerol 3-phosphate + 5-amino-1-(5-phospho-beta-D-ribosyl)imidazole-4-carboxamide + L-glutamate + H(+) [RHEA:24793]
  L-glutamine + H2O = L-glutamate + NH4(+) [RHEA:15889]
Step 6 of 9: imidazoleglycerol-phosphate dehydratase (EC 4.2.1.19). Genes: hisB (EPV75_10840, A0A410H5C6)
  D-erythro-1-(imidazol-4-yl)glycerol 3-phosphate = 3-(imidazol-4-yl)-2-oxopropyl phosphate + H2O [RHEA:11040]
Step 7 of 9: histidinol-phosphate transaminase (EC 2.6.1.9). Genes: hisC (EPV75_03605, A0A410H1Q1), hisC (EPV75_06575, A0A410H352)
  L-histidinol phosphate + 2-oxoglutarate = 3-(imidazol-4-yl)-2-oxopropyl phosphate + L-glutamate [RHEA:23744]
Step 9 of 9: histidinol dehydrogenase (EC 1.1.1.23). Genes: hisD (EPV75_05590, A0A410H699)
  L-histidinol + 2 NAD(+) + H2O = L-histidine + 2 NADH + 3 H(+) [RHEA:20641]

Not placed at a step:
Other members. Genes: hisZ (EPV75_06040, A0A410H2W9)
